PGSC0003DMG400007304 targets
Solanum tuberosum, PlantRegMap

Method: promoter motif matches that lie in conserved elements or pass the FunTFBS conservation filter

Targets with a functional binding site (FunTFBS) (6):
PGSC0003DMG400007518, PGSC0003DMG400007849, PGSC0003DMG400024575, PGSC0003DMG400037700, PGSC0003DMG401003922, PGSC0003DMG401028570

Targets with a motif in a conserved element (41):
PGSC0003DMG400012757 PGSC0003DMG400037316 PGSC0003DMG400021534 PGSC0003DMG400014292 PGSC0003DMG400007836 PGSC0003DMG400007098 PGSC0003DMG402001693 PGSC0003DMG400033038 PGSC0003DMG400022043 PGSC0003DMG400027034 PGSC0003DMG400008152 PGSC0003DMG400018287 PGSC0003DMG400007243 PGSC0003DMG401013295 PGSC0003DMG400027459 PGSC0003DMG402017622 PGSC0003DMG401021549 PGSC0003DMG400009472 PGSC0003DMG400009980 PGSC0003DMG401013782 PGSC0003DMG400017194 PGSC0003DMG400031250 PGSC0003DMG400023163 PGSC0003DMG401017622 PGSC0003DMG401031302
PGSC0003DMG402021549 PGSC0003DMG400009396 PGSC0003DMG400001247 PGSC0003DMG400004650 PGSC0003DMG400028428 PGSC0003DMG400002530 PGSC0003DMG400029915 PGSC0003DMG400027944 PGSC0003DMG400031116 PGSC0003DMG400028929 PGSC0003DMG402021564 PGSC0003DMG400005459 PGSC0003DMG400023079 PGSC0003DMG400012559 PGSC0003DMG400026459 ARD
